Organism: Brassica napus
Source: MapMan bin assignment (PLAZA 5.0)

Genes assigned to this bin (7):
A09p36820 A07p10550 A01p10070 A08p13460 C07p16160 C01p11890 C05p28380

MapMan bin: Protein biosynthesis > translation initiation > mRNA loading > eIF4F mRNA unwinding complex > component eIF4E
Identifier: 17.4.2.3.1
Parent bin: Protein biosynthesis > translation initiation > mRNA loading > eIF4F mRNA unwinding complex
